FAD biosynthesis in Hymenobacter gelipurpurascens

Class: Cofactor biosynthesis. Proteins placed by automatic annotation (unreviewed entries).

Sub-pathway: FAD from FMN
Step 1 of 1: FAD synthase (EC 2.7.7.2); riboflavin kinase (EC 2.7.1.26). Genes: SAMN06265337_2527 (A0A212U900)
  FMN + ATP + H(+) = FAD + diphosphate [RHEA:17237]
  riboflavin + ATP = FMN + ADP + H(+) [RHEA:14357]
